Pathway: Cyanoamino acid metabolism - Chitinimonas arctica
KEGG pathway cari00460
Organism: Chitinimonas arctica (Prokaryotes > Bacteria > Betaproteobacteria > Chitinimonas)
Projected from a reference pathway through KEGG orthologs, so not all of it need apply to this organism.
Class: Metabolism > Metabolism of other amino acids

## Reactions
  L-Asparagine => L-Aspartate. L-Asparagine + H2O <=> L-Aspartate + Ammonia (R00485, EC 3.5.1.1). Catalysed by L-asparaginase / beta-aspartyl-peptidase: FNU76_17930.
  Glycine <=> L-Serine. 5,10-Methylenetetrahydrofolate + Glycine + H2O <=> Tetrahydrofolate + L-Serine (R00945, EC 2.1.2.1). Catalysed by glycine hydroxymethyltransferase: FNU76_19785.
